Organism: Homo sapiens

Predicted complexes listed under this subunit:
TTBK1, [this subunit] [hu.MAP3]

Subunit: TTBK2